D-alanine biosynthesis in Pararhizobium polonicum

Class: Amino-acid biosynthesis. Proteins placed by automatic annotation (unreviewed entries).

Sub-pathway: D-alanine from L-alanine
Step 1 of 1: alanine racemase (EC 5.1.1.1). Genes: ADU59_07150 (A0A1C7P4J7)
  L-alanine = D-alanine [RHEA:20249]
